Pentose phosphate pathway in Paeniclostridium sordellii DA108
Subsystem of AGORA2 Paeniclostridium sordellii DA108, a genome-scale metabolic model of Paeniclostridium sordellii DA108, version 2.01. It holds 13 reactions and 14 genes.
Reactions are grouped by the subsystem they have in other AGORA2 strains.

1. Deoxyribokinase (DRBK), EC 2.7.1.15
   ATP + 2-deoxy-D-ribose → 2-deoxy-D-ribose 5-phosphate(2-) + ADP + H+  (cytoplasm)
   Genes: Paeniclostridium_sordellii_DA108__.RAST.CDS.608 or Paeniclostridium_sordellii_DA108__.RAST.CDS.926

2. 2-Deoxy-D-ribose-5-phosphate acetaldehyde-lyase (DRPAr), EC 4.1.2.4
   2-deoxy-D-ribose 5-phosphate(2-) ⇌ Acetaldehyde + Glyceraldehyde 3-phosphate  (cytoplasm)
   Genes: Paeniclostridium_sordellii_DA108__.RAST.CDS.984 or Paeniclostridium_sordellii_DA108__.RAST.CDS.2241

3. Transaldolase (TALA), EC 2.2.1.2
   Glyceraldehyde 3-phosphate + Sedoheptulose 7-phosphate ⇌ D-Erythrose 4-phosphate + D-Fructose 6-phosphate  (cytoplasm)
   Genes: Paeniclostridium_sordellii_DA108__.RAST.CDS.35 or Paeniclostridium_sordellii_DA108__.RAST.CDS.981

4. Sedoheptulose 1,7-bisphosphate D-glyceraldehyde-3-phosphate-lyase (FBA3), EC 4.1.2.13
   Sedoheptulose 1,7-bisphosphate ⇌ Dihydroxyacetone phosphate + D-Erythrose 4-phosphate  (cytoplasm)
   Genes: Paeniclostridium_sordellii_DA108__.RAST.CDS.3102

5. Transketolase (TKT2), EC 2.2.1.1
   D-Erythrose 4-phosphate + D-xylulose 5-phosphate(2-) ⇌ D-Fructose 6-phosphate + Glyceraldehyde 3-phosphate  (cytoplasm)
   Genes: Paeniclostridium_sordellii_DA108__.RAST.CDS.6 or Paeniclostridium_sordellii_DA108__.RAST.CDS.7

6. Transketolase (TKT1), EC 2.2.1.1
   alpha-D-Ribose 5-phosphate + D-xylulose 5-phosphate(2-) ⇌ Glyceraldehyde 3-phosphate + Sedoheptulose 7-phosphate  (cytoplasm)
   Genes: Paeniclostridium_sordellii_DA108__.RAST.CDS.6 or Paeniclostridium_sordellii_DA108__.RAST.CDS.7

7. ATPSedoheptulose 7-phosphate 1-phosphotransferase (PFK_3), EC 2.7.1.11
   ATP + Sedoheptulose 7-phosphate → ADP + H+ + Sedoheptulose 1,7-bisphosphate  (cytoplasm)
   Genes: Paeniclostridium_sordellii_DA108__.RAST.CDS.3044

8. 2-Deoxy-D-Ribose 1-Phosphate 1, 5-Phosphomutase Ec:5.4.2.7 (r0570)
   2-Deoxy-D-ribose 1-phosphate ⇌ 2-deoxy-D-ribose 5-phosphate(2-)  (cytoplasm)
   Genes: Paeniclostridium_sordellii_DA108__.RAST.CDS.2115

9. Phosphopentomutase (PPM), EC 5.4.2.-, 5.4.2.2, 5.4.2.7
   alpha-D-Ribose 1-phosphate ⇌ alpha-D-Ribose 5-phosphate  (cytoplasm)
   Genes: Paeniclostridium_sordellii_DA108__.RAST.CDS.2115

10. Phosphoribosylpyrophosphate Synthetase (PRPPS), EC 2.7.6.1
   ATP + alpha-D-Ribose 5-phosphate ⇌ AMP + H+ + 5-Phospho-alpha-D-ribose 1-diphosphate  (cytoplasm)
   Genes: Paeniclostridium_sordellii_DA108__.RAST.CDS.63

11. Ribose-5-Phosphate Isomerase (RPI), EC 5.3.1.6
   alpha-D-Ribose 5-phosphate ⇌ D-ribulose 5-phosphate(2-)  (cytoplasm)
   Genes: Paeniclostridium_sordellii_DA108__.RAST.CDS.25

12. Ribulose 5-Phosphate 3-Epimerase (RPE), EC 5.1.3.1
   D-ribulose 5-phosphate(2-) ⇌ D-xylulose 5-phosphate(2-)  (cytoplasm)
   Genes: Paeniclostridium_sordellii_DA108__.RAST.CDS.2167

13. Ribokinase (RBK), EC 2.7.1.15
   ATP + D-ribose → ADP + H+ + alpha-D-Ribose 5-phosphate  (cytoplasm)
   Genes: Paeniclostridium_sordellii_DA108__.RAST.CDS.608 or Paeniclostridium_sordellii_DA108__.RAST.CDS.926

Genes: Paeniclostridium_sordellii_DA108__.RAST.CDS.608, Paeniclostridium_sordellii_DA108__.RAST.CDS.926, Paeniclostridium_sordellii_DA108__.RAST.CDS.984, Paeniclostridium_sordellii_DA108__.RAST.CDS.2241, Paeniclostridium_sordellii_DA108__.RAST.CDS.3102, Paeniclostridium_sordellii_DA108__.RAST.CDS.3044, Paeniclostridium_sordellii_DA108__.RAST.CDS.2115, Paeniclostridium_sordellii_DA108__.RAST.CDS.63, Paeniclostridium_sordellii_DA108__.RAST.CDS.2167, Paeniclostridium_sordellii_DA108__.RAST.CDS.25, Paeniclostridium_sordellii_DA108__.RAST.CDS.35, Paeniclostridium_sordellii_DA108__.RAST.CDS.981, Paeniclostridium_sordellii_DA108__.RAST.CDS.6, Paeniclostridium_sordellii_DA108__.RAST.CDS.7